Alternate Carbon Metabolism in Sunxiuqinia dokdonensis DH1
Subsystem of EMBL GEMs Sunxiuqinia dokdonensis DH1, a genome-scale metabolic model of Sunxiuqinia dokdonensis DH1. It holds 95 reactions and 83 genes.
The model file names no subsystems; reactions are grouped by the subsystem or pathway that their identifiers have in BiGG, VMH, KEGG or MetaCyc, so a group may be only a fragment of its pathway.

- (S)-Propane-1,2-diol [extracellular space] <-> (S)-Propane-1,2-diol [cytosol]. S-Propane-1,2-diol facilitated transport, encoded by WP_053178659.1.
- H+ + L-Lactaldehyde + NADH <-> (S)-Propane-1,2-diol + NAD+ in the cytosol. Lacaldehyde reductase (S-propane-1,2-diol forming) (EC 1.1.1.77), no gene assigned.
- 5-Dehydro-D-gluconate + H+ + NADPH <-> D-Gluconate + NADP+ in the cytosol. 5-dehydro-D-gluconate reductase (EC 1.1.1.69), encoded by WP_053188549.1.
- D-Ribulose 5-phosphate <-> D-Arabinose 5-phosphate in the cytosol. Arabinose-5-phosphate isomerase (EC 5.3.1.13), encoded by WP_053182159.1.
- N-acetylmuramate 6-phosphate + H2O -> N-Acetyl-D-glucosamine 6-phosphate + D-Lactate in the cytosol. N-acetylmuramate 6-phosphate hydrolase (EC 4.2.1.126), encoded by WP_053179035.1.
- N-Acetyl-D-glucosamine 6-phosphate + H2O -> Acetate + D-Glucosamine 6-phosphate in the cytosol. N-acetylglucosamine-6-phosphate deacetylase (EC 3.5.1.25), no gene assigned.
- D-Glucosamine 6-phosphate + H2O -> D-Fructose 6-phosphate + Ammonium in the cytosol. Glucosamine-6-phosphate deaminase (EC 3.5.99.6), encoded by WP_053188854.1.
- D-Fructose 6-phosphate + H2O -> D-Fructose + Phosphate in the cytosol. D-fructose 6-phosphate phosphatase, encoded by WP_053181002.1.
- ATP + D-Fructose -> ADP + D-Fructose 6-phosphate + H+ in the cytosol. Hexokinase (D-fructose:ATP) (EC 2.7.1.4), encoded by WP_053184106.1 or WP_053186231.1.
- D-Mannose 6-phosphate <-> D-Fructose 6-phosphate in the cytosol. Mannose-6-phosphate isomerase (EC 5.3.1.8), encoded by WP_053178835.1 or WP_053186084.1.
- NAD+ + D-Sorbitol 6-phosphate <-> D-Fructose 6-phosphate + H+ + NADH in the cytosol. Sorbitol-6-phosphate dehydrogenase (EC 1.1.1.140), encoded by WP_082326639.1.
- D-Glucose <-> D-Fructose in the cytosol. Xylose isomerase (EC 5.3.1.5), encoded by WP_053189007.1.
- N-Acetylneuraminate -> N-Acetyl-D-mannosamine + Pyruvate in the cytosol. N-Acetylneuraminate lyase (EC 4.1.3.3), encoded by WP_053183719.1.
- D-Altronate -> 2-Dehydro-3-deoxy-D-gluconate + H2O in the cytosol. Altronate hydrolase (EC 4.2.1.7), encoded by WP_053179880.1.
- 2-Dehydro-3-deoxy-D-gluconate + ATP -> 2-Dehydro-3-deoxy-D-gluconate 6-phosphate + ADP + H+ in the cytosol. 2-dehydro-3-deoxygluconokinase (EC 2.7.1.45), encoded by WP_053179831.1 or WP_053180313.1.
- D Arabinose <-> D-Ribulose in the cytosol. L-fucose isomerase (EC 5.3.1.3), encoded by WP_053184220.1 or WP_082326380.1.
- L-Arabinose <-> L-Ribulose in the cytosol. L-arabinose isomerase (EC 5.3.1.4), encoded by WP_053184698.1.
- ATP + L-Ribulose -> ADP + H+ + L-Ribulose 5-phosphate in the cytosol. L-ribulokinase (L-ribulose) (EC 2.7.1.16), encoded by WP_053184692.1.
- L-Ribulose 5-phosphate <-> D-Xylulose 5-phosphate in the cytosol. L-ribulose-phosphate 4-epimerase (EC 5.1.3.4), encoded by WP_053184694.1.
- L-Arginine + H2O -> L-Citrulline + Ammonium in the cytosol. Arginine deiminase (EC 3.5.3.6), encoded by WP_053187348.1.
- H2O + Cyclic diguanosine monophosphate -> H+ + 5-Phosphoguanylyl(3->5)guanosine in the cytosol. 3,5-cyclic-nucleotide phosphodiesterase, encoded by WP_053179636.1 or WP_053181393.1 or WP_053184836.1 or WP_053187859.1.
- Cytidine + H2O -> Cytosine + D-Ribose in the cytosol. Cytidine hydrolase (EC 3.2.2.8), encoded by WP_053184705.1.
- ATP + D-Ribose -> ADP + H+ + Alpha-D-Ribose 5-phosphate in the cytosol. Ribokinase (EC 2.7.1.15), encoded by WP_082326295.1.
- H2O + Alpha-D-Ribose 5-phosphate -> Phosphate + D-Ribose in the cytosol. Ribose 5-phosphate phosphatase, encoded by WP_053181002.1.
- ATP + Deoxyribose -> 2-Deoxy-D-ribose 5-phosphate + ADP + H+ in the cytosol. Deoxyribokinase (EC 2.7.1.15), encoded by WP_082326295.1.
- 2-Deoxy-D-ribose 5-phosphate -> Acetaldehyde + Glyceraldehyde 3-phosphate in the cytosol. Deoxyribose-phosphate aldolase (EC 4.1.2.4), encoded by WP_053179037.1.
- D-Tagatose 1,6-biphosphate <-> Dihydroxyacetone phosphate + Glyceraldehyde 3-phosphate in the cytosol. Tagatose-bisphosphate aldolase (EC 4.1.2.40), no gene assigned.
- Dihydroxyacetone phosphate + H2O -> Dihydroxyacetone + Phosphate in the cytosol. Alkaline phosphatase (EC 3.1.3.2), encoded by WP_053184531.1.
- L-Fuculose 1-phosphate <-> Dihydroxyacetone phosphate + L-Lactaldehyde in the cytosol. L-fuculose 1-phosphate aldolase (EC 4.1.2.17), no gene assigned.
- Glycerol 3-phosphate + NADP+ <-> Dihydroxyacetone phosphate + H+ + NADPH in the cytosol. Glycerol-3-phosphate dehydrogenase (NADP) (EC 1.1.1.94), encoded by WP_053179495.1.
- L-Rhamnulose 1-phosphate <-> Dihydroxyacetone phosphate + L-Lactaldehyde in the cytosol. Rhamnulose-1-phosphate aldolase (EC 4.1.2.19), no gene assigned.
- D-tartrate -> H2O + Oxaloacetate in the cytosol. D(-)-tartrate dehydratase (EC 4.2.1.81), encoded by WP_053181400.1.
- L-Fucose <-> L-fuculose in the cytosol. L-fucose isomerase (EC 5.3.1.3), encoded by WP_082326380.1.
- ATP + L-fuculose -> ADP + L-Fuculose 1-phosphate + H+ in the cytosol. L-fuculokinase (EC 2.7.1.51), no gene assigned.
- H2O + Sucrose 6-phosphate -> D-Fructose + D-Glucose 6-phosphate in the cytosol. Beta-fructofuranosidase (EC 3.2.1.26), encoded by WP_053183774.1 or WP_053186645.1 or WP_082326377.1.
- D-Glucose 1-phosphate <-> D-Glucose 6-phosphate in the cytosol. Phosphoglucomutase (EC 5.4.2.5), encoded by WP_053178944.1 or WP_053188474.1 or WP_082326595.1.
- Glycerol 3-phosphate + H2O -> Glycerol + Phosphate in the cytosol. Glycerol-3-phosphatase (EC 3.1.3.21), encoded by WP_053181002.1.
- H2O + Melibiose -> D-Galactose + D-Glucose in the cytosol. A-galactosidase (melibiose) (EC 3.2.1.22), encoded by WP_053182394.1 or WP_053182984.1 or WP_053183420.1.
- ATP + D-Galactose <-> ADP + Alpha-D-Galactose 1-phosphate + H+ in the cytosol. Galactokinase (EC 2.7.1.6), encoded by WP_053184555.1.
- Alpha-D-Galactose 1-phosphate + UDPglucose <-> D-Glucose 1-phosphate + UDPgalactose in the cytosol. UDPglucose--hexose-1-phosphate uridylyltransferase (EC 2.7.7.12), encoded by WP_053184583.1.
- UDPglucose <-> UDPgalactose in the cytosol. UDPglucose 4-epimerase (EC 5.1.3.2), encoded by WP_053186737.1 or WP_053186783.1 or WP_053187111.1.
- D-Glucarate -> 5-Dehydro-4-deoxy-D-glucarate + H2O in the cytosol. Glucarate dehydratase (EC 4.2.1.40), encoded by WP_053181854.1.
- 5-Dehydro-4-deoxy-D-glucarate -> 2-Hydroxy-3-oxopropanoate + Pyruvate in the cytosol. 5-dehydro-4-deoxyglucarate aldolase (EC 4.1.2.20), no gene assigned.
- Hydroxypyruvate <-> 2-Hydroxy-3-oxopropanoate in the cytosol. Hydroxypyruvate isomerase (EC 5.3.1.22), encoded by WP_053184374.1.
- Galactitol 1-phosphate + NAD+ <-> H+ + NADH + D-Tagatose 6-phosphate in the cytosol. Galactitol-1-phosphate dehydrogenase (EC 1.1.1.251, 1.1.1.), encoded by WP_053183364.1.
- ATP + D-Tagatose 6-phosphate -> ADP + H+ + D-Tagatose 1,6-biphosphate in the cytosol. Phosphofructokinase (EC 2.7.1.56), encoded by WP_053188054.1.
- Glycolate + Menaquinone 8 -> Glyoxylate + Menaquinol 8 in the cytosol. Glycolate oxidase, no gene assigned.
- D-Glucuronate <-> D-Fructuronate in the cytosol. Glucuronate isomerase (D-glucuronate) (EC 5.3.1.12), encoded by WP_053180315.1.
- D-Galacturonate <-> D-Tagaturonate in the cytosol. Glucuronate isomerase (D-galacturonate) (EC 5.3.1.12), encoded by WP_053180315.1.
- D-Altronate + NAD+ <-> H+ + NADH + D-Tagaturonate in the cytosol. Tagaturonate reductase (EC 1.1.1.58), encoded by WP_082326284.1.
- H+ + Hydroxypyruvate + NADH -> (R)-Glycerate + NAD+ in the cytosol. Hydroxypyruvate reductase (NADH) (EC 1.1.1.81), encoded by WP_053179715.1 or WP_053180820.1.
- Myo-Inositol + NADP+ <-> H+ + NADPH + 2-Inosose in the cytosol. Ketoinositol reductase, encoded by WP_053179560.1 or WP_053185696.1.
- H2O + Lactose -> D-Galactose + D-Glucose in the cytosol. B-galactosidase (EC 3.2.1.23), encoded by WP_053180637.1 or WP_053185643.1 or WP_053187236.1 or WP_082326421.1.
- H2O + Lactose -> D-Galactose + D-Glucose in the periplasm. B-galactosidase (EC 3.2.1.23), encoded by WP_053185643.1 or WP_082326503.1.
- L-Lyxose -> L-Xylulose in the cytosol. Lyxose isomerase (EC 5.3.1.-), encoded by WP_053180686.1.
- ATP + L-Xylulose -> ADP + H+ + L-Xylulose 5-phosphate in the cytosol. L-xylulokinase (EC 2.7.1.53), encoded by WP_053184692.1.
- L-Xylulose 5-phosphate -> L-Ribulose 5-phosphate in the cytosol. L-xylulose 5-phosphate 3-epimerase (EC 5.1.3.22), encoded by WP_053184694.1.
- 2-Methylcitrate -> Cis-2-Methylaconitate + H2O in the cytosol. 2-methylcitrate dehydratase (EC 4.2.1.79), no gene assigned.
- Cis-2-Methylaconitate + H2O <-> Methylisocitrate in the cytosol. 2-methylisocitrate dehydratase (EC 4.2.1.99), encoded by WP_053182454.1 or WP_053186247.1.
- Succinyl-CoA -> (S)-Methylmalonyl-CoA in the cytosol. Methylmalonyl-CoA mutase, encoded by WP_053183229.1.
- (R)-Methylmalonyl-CoA <-> (S)-Methylmalonyl-CoA in the cytosol. Methylmalonyl-CoA epimerase (EC 5.1.99.1), encoded by WP_053179808.1.
- Succinyl-CoA -> (R)-Methylmalonyl-CoA in the cytosol. Methylmalonyl-CoA mutase (EC 5.4.99.2), encoded by WP_053183229.1 or (WP_053182910.1 and WP_053183229.1).
- Succinyl-CoA + 3-Methylbutanoic acid <-> Succinate + Isovaleryl-CoA in the cytosol. 3-oxoacid CoA-transferase (Succinyl-CoA: 3-methylbutanoate), no gene assigned.
- 4-Methyl-2-oxopentanoate + CoA + Ferredoxin (oxidized form 4:2) <-> CO2 + H+ + Isovaleryl-CoA + Ferredoxin (reduced form 4:2) in the cytosol. 4-methyl-2-oxopentaoate dehydrogenase (ferredoxin), encoded by WP_053179359.1 and WP_053179361.1 and WP_053179364.1 and WP_082326261.1.
- 2-Oxobutanoate + CoA + Ferredoxin (oxidized form 4:2) <-> CO2 + H+ + Propanoyl-CoA + Ferredoxin (reduced form 4:2) in the cytosol. Pyruvate synthase, encoded by WP_053179359.1 and WP_053179361.1 and WP_053179364.1 and WP_082326261.1.
- 3-Methyl-2-oxobutanoate + CoA + Ferredoxin (oxidized form 4:2) <-> CO2 + H+ + Isobutyryl-CoA + Ferredoxin (reduced form 4:2) in the cytosol. 3-methyl-2-oxobutanoate dehydrogenase (ferredoxin), encoded by WP_053179359.1 and WP_053179361.1 and WP_053179364.1 and WP_082326261.1.
- (S)-3-Methyl-2-oxopentanoate + CoA + Ferredoxin (oxidized form 4:2) <-> CO2 + H+ + 2-Methylbutanoyl-CoA + Ferredoxin (reduced form 4:2) in the cytosol. 3-methyl-2-oxopentanoate dehydrogenase (ferredoxin), encoded by WP_053179359.1 and WP_053179361.1 and WP_053179364.1 and WP_082326261.1.
- Phosphate + Propanoyl-CoA -> CoA + Propanoyl phosphate in the cytosol. Phosphate acetyltransferase (EC 2.3.1.8), encoded by WP_053181259.1.
- ADP + Propanoyl phosphate <-> ATP + Propionate (n-C3:0) in the cytosol. Propionate kinase (EC 2.7.2.15), encoded by WP_053181265.1.
- ATP + CoA + Propionate (n-C3:0) -> ADP + Phosphate + Propanoyl-CoA in the cytosol. Acetate-CoA ligase (ADP-forming) (EC 6.2.1.13), encoded by WP_053186575.1.
- ATP + CoA + Phenylacetic acid -> AMP + Phenylacetyl-CoA + Diphosphate in the cytosol. Phenylacetate-CoA ligase (EC 6.2.1.30), encoded by WP_053179350.1.
- D-Mannose 1-phosphate <-> D-Mannose 6-phosphate in the cytosol. Phosphomannomutase (EC 5.4.2.8), encoded by WP_053182766.1 or WP_053182790.1 or WP_053185521.1.
- H2O + D-Mannose 6-phosphate -> D-Mannose + Phosphate in the cytosol. Mannose 6-phosphate phosphatase, encoded by WP_053181002.1.
- ATP + D-Mannose -> ADP + H+ + D-Mannose 6-phosphate in the cytosol. Hexokinase (D-mannose:ATP) (EC 2.7.1.7), no gene assigned.
- L-Rhamnose <-> L-Rhamnulose in the cytosol. L-rhamnose isomerase (EC 5.3.1.14), encoded by WP_053180686.1.
- ATP + L-Rhamnulose -> ADP + H+ + L-Rhamnulose 1-phosphate in the cytosol. Rhamnulokinase (EC 2.7.1.5), encoded by WP_053181285.1.
- H2O + Sucrose -> D-Fructose + D-Glucose in the cytosol. Sucrose hydrolyzing enzyme (EC 3.2.1.48), encoded by WP_053183774.1 or WP_053186645.1 or WP_082326377.1.
- H2O + Alpha,alpha'-Trehalose 6-phosphate -> D-Glucose 6-phosphate + D-Glucose in the cytosol. Trehalose-6-phosphate hydrolase (EC 3.2.1.93), encoded by WP_053185266.1.
- H2O + Uridine -> D-Ribose + Uracil in the cytosol. Uridine hydrolase (EC 3.2.2.3), encoded by WP_053184705.1.
- D-Xylose <-> D-Xylulose in the cytosol. Xylose isomerase (EC 5.3.1.5), encoded by WP_053189007.1.
- ATP + D-Xylulose -> ADP + H+ + D-Xylulose 5-phosphate in the cytosol. Xylulokinase (EC 2.7.1.17), encoded by WP_053184692.1.
- Maltose + Maltotriose -> D-Glucose + Maltotetraose in the cytosol. Amylomaltase (maltotriose) (EC 2.4.1.25), encoded by WP_053179769.1.
- Maltose + Maltotetraose -> D-Glucose + Maltopentaose in the cytosol. Amylomaltase (maltotetraose) (EC 2.4.1.25), encoded by WP_053179769.1.
- Maltose + Maltopentaose -> D-Glucose + Maltohexaose in the cytosol. Amylomaltase (maltopentaose) (EC 2.4.1.25), encoded by WP_053179769.1.
- Maltose + Maltohexaose -> D-Glucose + Maltoheptaose in the cytosol. Amylomaltase (maltohexaose) (EC 2.4.1.25), encoded by WP_053179769.1.
- H2O + Maltoheptaose -> D-Glucose + Maltohexaose in the cytosol. Maltodextrin glucosidase (maltoheptaose) (EC 3.2.1.20), encoded by WP_053182394.1.
- H2O + Maltohexaose -> D-Glucose + Maltopentaose in the cytosol. Maltodextrin glucosidase (maltohexaose) (EC 3.2.1.20), encoded by WP_053182394.1.
- H2O + Maltopentaose -> D-Glucose + Maltotetraose in the cytosol. Maltodextrin glucosidase (maltopentaose) (EC 3.2.1.74), encoded by WP_053182394.1.
- H2O + Maltotetraose -> D-Glucose + Maltotriose in the cytosol. Maltodextrin glucosidase (maltotetraose), encoded by WP_053182394.1.
- H2O + Maltotriose -> D-Glucose + Maltose in the cytosol. Maltodextrin glucosidase (maltotriose) (EC 3.2.1.20), encoded by WP_053182394.1.
- Trehalose <-> Maltose in the cytosol. Maltose trehalose isomerase (EC 5.4.99.16), encoded by WP_053180939.1.
- Maltopentaose -> Maltotriosyltrehalose in the cytosol. Maltooligosyltrehalose synthase (maltopentaose), no gene assigned.
- H2O + Maltotriosyltrehalose -> Maltotriose + Trehalose in the cytosol. Maltooligosyltrehalose trehalohydrolase (maltotriosyltrehalose), encoded by WP_053185676.1.
- Maltoheptaose -> Maltopentaosyltrehalose in the cytosol. Maltooligosyltrehalose synthase (maltoheptaose), no gene assigned.
- H2O + Maltopentaosyltrehalose -> Maltopentaose + Trehalose in the cytosol. Maltooligosyltrehalose trehalohydrolase (maltopentaosyltrehalose), encoded by WP_053185676.1.